Dafachronic acid biosynthesis in Geotrypetes seraphini

Class: Steroid hormone biosynthesis. Proteins placed by automatic annotation (unreviewed entries).

Member: cholesterol 7-desaturase (EC 1.14.19.21). Genes: LOC117367721 (A0A6P8SCT5)
  cholesterol + NADPH + O2 + H(+) = 7-dehydrocholesterol + NADP(+) + 2 H2O [RHEA:45024]
  cholesterol + NADH + O2 + H(+) = 7-dehydrocholesterol + NAD(+) + 2 H2O [RHEA:51644]
Member: cholesterol 7-desaturase (EC 1.14.19.21). Genes: LOC117367721 (A0A6P8SJ58)
  cholesterol + NADH + O2 + H(+) = 7-dehydrocholesterol + NAD(+) + 2 H2O [RHEA:51644]
  cholesterol + NADPH + O2 + H(+) = 7-dehydrocholesterol + NADP(+) + 2 H2O [RHEA:45024]
